Phytohormone action > gibberellin > modification and degradation > gibberellin modification enzyme (ELA)
Brachypodium distachyon, MapMan bin assignment (PLAZA 5.0)

Identifier: 11.6.3.1
Parent bin: Phytohormone action > gibberellin > modification and degradation

Genes assigned to this bin (6):
LOC100828543, LOC100837669, LOC100831581, LOC100825665, LOC100825358, LOC100833435
